Protein biosynthesis > aminoacyl-tRNA synthetase activities > glutamyl-tRNA-dependent amidotransferase complex > component GatA
Oropetium thomaeum, MapMan bin assignment (PLAZA 5.0)

Identifier: 17.2.8.1
Parent bin: Protein biosynthesis > aminoacyl-tRNA synthetase activities > glutamyl-tRNA-dependent amidotransferase complex

Genes assigned to this bin (1):
- Ot_Chr6_g01847
